A KEGG organism pathway
Organism: eko
Genes are placed on KEGG's reference pathway by orthology. The organism may not use every step.

## Interactions and regulation (reference wiring, genes placed by orthology)
* EKO11_1311 [crr] activates EKO11_4553 [cyaA].
* EKO11_4553 [cyaA] is linked to EKO11_0387 [crp] via 3',5'-Cyclic AMP.
* EKO11_0387 [crp] induces expression of EKO11_1876 [flhD] and EKO11_1877 [flhC].
* EKO11_0387 [crp] indirectly inhibits EKO11_1083 [luxS].
* EKO11_1083 [luxS] is linked to R-THMF (relation type not given).
* R-THMF is linked to EKO11_2304 [lsrR] (relation type not given).
* EKO11_2304 [lsrR] indirectly inhibits EKO11_1733 [wza]/EKO11_2847 [wza].
* EKO11_3771 [dksA] indirectly inhibits the complex of EKO11_1876 [flhD] + EKO11_1877 [flhC].
* The complex of EKO11_1876 [flhD] + EKO11_1877 [flhC] induces expression of EKO11_2762 [flgM]/EKO11_3598 [flgM], EKO11_1852 [fliA]/EKO11_3577 [fliA] and EKO11_1853 [fliZ].
* EKO11_1852 [fliA]/EKO11_3577 [fliA] induces expression of EKO11_0214 [pdeH].
* EKO11_0214 [pdeH] is linked to EKO11_2661 [ycgR] and EKO11_2565 [gmr] via 3',5'-Cyclic diGMP.
* EKO11_2565 [gmr] inhibits EKO11_2507 [ydaM] and EKO11_1628 [mlrA].
* EKO11_2507 [ydaM] activates EKO11_1628 [mlrA].
* EKO11_1628 [mlrA] induces expression of EKO11_2793 [csgD].
* EKO11_2793 [csgD] induces expression of EKO11_2792 [csgB], EKO11_2791 [csgA], EKO11_2790 [csgC], EKO11_1958 [adrB] and EKO11_3463 [adrA].
* EKO11_3463 [adrA] is linked to EKO11_0206 [bcsA] via 3',5'-Cyclic diGMP.
* EKO11_1958 [adrB] is linked to EKO11_0206 [bcsA] via 3',5'-Cyclic diGMP.
* EKO11_2762 [flgM]/EKO11_3598 [flgM] inhibits EKO11_1852 [fliA]/EKO11_3577 [fliA].
* EKO11_1853 [fliZ] inhibits EKO11_1028 [rpoS].
* EKO11_1028 [rpoS] induces expression of EKO11_1726 [yegE]/EKO11_1819 [yedQ], EKO11_2565 [gmr], EKO11_2507 [ydaM], EKO11_1628 [mlrA], EKO11_2793 [csgD], EKO11_1958 [adrB] and EKO11_3463 [adrA].
* EKO11_1028 [rpoS] indirectly inhibits the complex of EKO11_1876 [flhD] + EKO11_1877 [flhC].
* EKO11_1726 [yegE]/EKO11_1819 [yedQ] is linked to EKO11_2661 [ycgR] and EKO11_2565 [gmr] via 3',5'-Cyclic diGMP.
* Guanosine 3'-diphosphate 5'-triphosphate/Guanosine 3',5'-bis(diphosphate) indirectly inhibits the complex of EKO11_1876 [flhD] + EKO11_1877 [flhC].
* Guanosine 3'-diphosphate 5'-triphosphate/Guanosine 3',5'-bis(diphosphate) activates EKO11_1028 [rpoS].
* EKO11_1858 [sdiA] induces expression of EKO11_1860 [uvrY].
* EKO11_1079 [csrA] represses expression of EKO11_0311 [glgC], EKO11_0312 [glgA], EKO11_0313 [PYG], EKO11_2806 [pgaA], EKO11_2807 [pgaB], EKO11_2808 [pgaC] and EKO11_2809 [pgaD].
* EKO11_1079 [csrA] induces expression of EKO11_1876 [flhD] and EKO11_1877 [flhC].
* EKO11_0508 [arcB] activates EKO11_3912 [arcA] by phosphorylation.
* EKO11_1537 [rcsC] activates EKO11_1539 [rcsD] by phosphorylation.
* EKO11_1539 [rcsD] activates EKO11_1538 [rcsB] by phosphorylation.
* Glycine is linked to EKO11_0960 [gcvA] (relation type not given).
* EKO11_0960 [gcvA] inhibits EKO11_1255 [gcvR].
* EKO11_0339 [envZ] activates EKO11_0338 [ompR] by phosphorylation.
* 3',5'-Cyclic AMP is linked to EKO11_0387 [crp] (relation type not given).
* EKO11_2507 [ydaM] indirectly activates EKO11_2793 [csgD].

## Genes
* EKO11_1311: PTS system, glucose subfamily, IIA subunit [K02777; EC 2.7.1.-]
* EKO11_4553: adenylate cyclase [K05851; EC 4.6.1.1]
* EKO11_0387: transcriptional regulator, Crp/Fnr family [K10914]
* EKO11_1876: flagellar transcriptional activator [K02403]
* EKO11_1877: flagellar transcriptional activator FlhC [K02402]
* EKO11_2762: anti-sigma-28 factor, FlgM [K02398]
* EKO11_3598: Anti-sigma-28 factor FlgM family protein [K02398]
* EKO11_1852: RNA polymerase, sigma 28 subunit, FliA/WhiG [K02405]
* EKO11_3577: RNA polymerase, sigma 28 subunit, FliA/WhiG [K02405]
* EKO11_1853: integrase domain protein SAM domain protein [K02425]
* EKO11_3771: transcriptional regulator, TraR/DksA family [K06204]
* EKO11_1028: RNA polymerase, sigma 70 subunit, RpoD subfamily [K03087]
* EKO11_1726: diguanylate cyclase/phosphodiesterase with PAS/PAC sensor(s) [K21084; EC 2.7.7.65]
* EKO11_1819: diguanylate cyclase [K21085; EC 2.7.7.65]
* EKO11_0214: diguanylate phosphodiesterase [K21086; EC 3.1.4.52]
* EKO11_2661: YcgR family protein [K21087]
* EKO11_2507: diguanylate cyclase with PAS/PAC sensor [K21088; EC 2.7.7.65]
* EKO11_2565: diguanylate cyclase/phosphodiesterase with PAS/PAC sensor(s) [K14051; EC 3.1.4.52]
* EKO11_1628: transcriptional regulator, MerR family [K21089]
* EKO11_2793: transcriptional regulator, LuxR family [K04333]
* EKO11_2792: Curlin associated repeat-containing protein [K04335]
* EKO11_2791: Curlin associated repeat-containing protein [K04334]
* EKO11_2790: Curli production protein CsgC [K04336]
* EKO11_3463: diguanylate cyclase [K18968; EC 2.7.7.65]
* EKO11_1958: diguanylate phosphodiesterase [K21090; EC 3.1.4.52]
* EKO11_0206: cellulose synthase catalytic subunit (UDP-forming) [K00694; EC 2.4.1.12]
* EKO11_1083: quorum-sensing autoinducer 2 (AI-2), LuxS [K07173; EC 4.4.1.21]
* EKO11_2304: transcriptional regulator, DeoR family [K11531]
* EKO11_1733: polysaccharide export protein [K01991]
* EKO11_2847: polysaccharide export protein [K01991]
* EKO11_1858: transcriptional regulator, LuxR family [K07782]
* EKO11_1860: two component transcriptional regulator, LuxR family [K07689]
* EKO11_1079: carbon storage regulator, CsrA [K03563]
* EKO11_0311: glucose-1-phosphate adenylyltransferase [K00975; EC 2.7.7.27]
* EKO11_0312: glycogen/starch synthase, ADP-glucose type [K00703; EC 2.4.1.21]
* EKO11_0313: glycogen/starch/alpha-glucan phosphorylase [K00688; EC 2.4.1.1]
* EKO11_2806: Tetratricopeptide repeat [K11935]
* EKO11_2807: polysaccharide deacetylase [K11931; EC 3.5.1.-]
* EKO11_2808: glycosyl transferase family 2 [K11936; EC 2.4.1.-]
* EKO11_2809: putative PGA biosynthesis protein [K11937]
* EKO11_4351: transcriptional regulator, LysR family [K04761]
* EKO11_0508: multi-sensor hybrid histidine kinase [K07648; EC 2.7.13.3]
* EKO11_3912: two component transcriptional regulator, winged helix family [K07773]
* EKO11_1537: integral membrane sensor hybrid histidine kinase [K07677; EC 2.7.13.3]
* EKO11_1539: Hpt sensor signal transduction histidine kinase [K07676; EC 2.7.13.3]
* EKO11_1538: two component transcriptional regulator, LuxR family [K07687]
* EKO11_1823: regulatory protein LuxR [K07781]
* EKO11_0960: transcriptional regulator, LysR family [K03566]
* EKO11_1255: amino acid-binding ACT domain protein [K03567]
* EKO11_0339: integral membrane sensor signal transduction histidine kinase [K07638; EC 2.7.13.3]
* EKO11_0338: two component transcriptional regulator, winged helix family [K07659]

The pathway described above: Biofilm formation - Escherichia coli - eko
KEGG pathway eko02026
Class: Cellular Processes > Cellular community - prokaryotes

Bacteria inhabiting a biofilm are protected from physical stress, antimicrobials, and the host immune system, and thereby cause severe medical, environmental, and technical problems. Biofilm formation in Escherichia coli is regulated by two inversely controlled transcriptional feedforward cascades, the FlhDC/FliA cascade and the sigmaS/MlrA/CsgD cascade, which are active in post-exponentially growing and in stationary phase cells, respectively. Their final outputs, flagella production or the synthesis of the biofilm matrix components curli and cellulose, are mutually exclusive due to complementary sigma factor requirements, the abundant DNA-binding regulator FliZ, and opposite regulation by c-di-GMP. The RNA-binding protein CsrA, a central component of the global regulatory system, inhibits synthesis of the poly-N-acetyl-glucosamine (PGA) exopolysaccharide and glycogen and stimulates the expression of the flagellar master regulator FlhDC. CsrA activity is counteracted by two sRNAs, CsrB and CsrC. The lower figure shows that FlhDC, sigmaS, and CsgD, the transcription factors that control large regulons involved in flagellar and biofilm formation, serve as regulatory hubs for multiple environmental signal integration with a series of sRNAs providing distinct inputs.
